Histidine metabolism in Cyanidioschyzon merolae strain 10D
Subsystem of Path2Models BMID000000141432, a genome-scale metabolic model of Cyanidioschyzon merolae strain 10D. It holds 11 reactions and 10 genes.
The model assigns no subsystems; reactions are grouped by the KEGG pathway of their KEGG reaction, so a group may be only a fragment of its pathway. Arrows are two-way because the pipeline did not curate directions.

reaction | equation | compartment | EC | gene rule | PMID
MNXR55088_i: 1-(5-phospho-D-ribosyl)-ATP:diphosphate phospho-alpha-D-ribosyl-transferase | ATP + 5-phosphoribosyl diphosphate <=> diphosphate(3-) + 1-(5-phospho-D-ribosyl)-ATP | intracellular | 2.4.2.17 | CMK245C | -
MNXR4426_i: Phosphoribosyl-ATP pyrophosphohydrolase | H(+) + diphosphate(3-) + 1-(5-phosphoribosyl)-5'-AMP <=> 1-(5-phospho-D-ribosyl)-ATP + H2O | intracellular | 3.6.1.31 | CYME_CMQ383C | -
MNXR31722_i: 5-Amino-2-oxopentanoate:2-oxoglutarate aminotransferase | 3-(imidazol-4-yl)-2-oxopropyl phosphate(2-) + L-glutamate <=> L-histidinol phosphate(1-) + 2-oxoglutarate | intracellular | 2.6.1.9 | CYME_CMT439C | -
MNXR3090_i: D-erythro-1-(Imidazol-4-yl)glycerol 3-phosphate hydro-lyase | 3-(imidazol-4-yl)-2-oxopropyl phosphate(2-) + H2O <=> D-erythro-1-(imidazol-4-yl)glycerol 3-phosphate(2-) | intracellular | 4.2.1.19 | CYME_CMP234C | -
MNXR31741_i: R04558 | H(+) + D-erythro-1-(imidazol-4-yl)glycerol 3-phosphate(2-) + 5-amino-1-(5-phospho-D-ribosyl)imidazole-4-carboxamide(2-) + L-glutamate <=> 5-[(5-phospho-1-deoxy-D-ribulos-1-ylimino)methylamino]-1-(5-phospho-D-ribosyl)imidazole-4-carboxamide + L-glutamine zwitterion | intracellular | 2.4.2.-, 4.1.3.- | CYME_CMO097C | -
MNXR4439_i: N-(5'-Phospho-D-ribosylformimino)-5-amino-1- (5''-phospho-D-ribosyl)-4-imidazolecarboxamide ketol-isomerase | 1-(5-phospho-D-ribosyl)-5-[(5-phospho-D-ribosylamino)methylideneamino]imidazole-4-carboxamide(4-) <=> 5-[(5-phospho-1-deoxy-D-ribulos-1-ylimino)methylamino]-1-(5-phospho-D-ribosyl)imidazole-4-carboxamide | intracellular | 5.3.1.16 | CYME_CMS245C | -
MNXR4424_i: 1-(5-phospho-D-ribosyl)-AMP 1,6-hydrolase | 1-(5-phospho-D-ribosyl)-5-[(5-phospho-D-ribosylamino)methylideneamino]imidazole-4-carboxamide(4-) <=> 1-(5-phosphoribosyl)-5'-AMP + H2O | intracellular | 3.5.4.19 | CYME_CMQ383C | -
MNXR790_i: S-adenosyl-L-methionine:L-histidine N-methyltransferase | H(+) + S-adenosyl-L-homocysteine + N(pros)-methyl-L-histidine <=> L-histidine zwitterion + S-adenosyl-L-methionine | intracellular | 2.1.1.- | CYME_CMJ198C or CYME_CMT537C | -
MNXR59227_i: L-histidinal:NAD+ oxidoreductase | H2O + L-histidinal + NAD(+) <=> 2 H(+) + NADH(2-) + L-histidine zwitterion | intracellular | 1.1.1.23 | CYME_CMQ082C | -
MNXR3098_i: Imidazole acetaldehyde:NAD+ oxidoreductase | 2 H(+) + NADH(2-) + imidazole-4-acetate <=> imidazole-4-acetaldehyde + H2O + NAD(+) | intracellular | 1.2.1.3 | CYME_CMO345C | -
MNXR58251_i: L-Histidinol:NAD+ oxidoreductase | H(+) + NADH(2-) + L-histidinal <=> L-histidinol(1+) + NAD(+) | intracellular | 1.1.1.23 | CYME_CMQ082C | -

Genes: CYME_CMO345C, CMK245C, CYME_CMQ082C, CYME_CMT439C, CYME_CMP234C, CYME_CMS245C, CYME_CMQ383C, CYME_CMO097C, CYME_CMJ198C, CYME_CMT537C